Pathway: Nucleotide excision repair - Anabaena sp. WA102
KEGG pathway awa03420
Organism: Anabaena sp. WA102 (Prokaryotes > Bacteria > Cyanobacteriota > Anabaena)
Genes are placed on KEGG's reference pathway by orthology. The organism may not use every step.
Class: Genetic Information Processing > Replication and repair

Nucleotide excision repair (NER) is a mechanism to recognize and repair bulky DNA damage caused by compounds, environmental carcinogens, and exposure to UV-light. In humans hereditary defects in the NER pathway are linked to at least three diseases: xeroderma pigmentosum (XP), Cockayne syndrome (CS), and trichothiodystrophy (TTD). The repair of damaged DNA involves at least 30 polypeptides within two different sub-pathways of NER known as transcription-coupled repair (TCR-NER) and global genome repair (GGR-NER). TCR refers to the expedited repair of lesions located in the actively transcribed strand of genes by RNA polymerase II (RNAP II). In GGR-NER the first step of damage recognition involves XPC-hHR23B complex together with XPE complex (in prokaryotes, uvrAB complex). The following steps of GGR-NER and TCR-NER are similar.

Genes:
  AA650_09290: transcription-repair coupling factor [K03723; EC 5.6.2.4]
  AA650_02610: excinuclease ABC subunit A [K03701]
  AA650_20490: excinuclease ABC subunit B [K03702]
  AA650_14145: excinuclease ABC subunit C [K03703]
  AA650_24940: UvrD/REP helicase [K03657; EC 5.6.2.4]
  AA650_02880: ATPase AAA [K03657; EC 5.6.2.4]
  ligA (AA650_14440): NAD-dependent DNA ligase LigA [K01972; EC 6.5.1.2]
